Organism: Pelodictyon luteolum DSM 273. Proteins placed by automatic annotation (unreviewed entries).

Sub-pathway: chorismate from D-erythrose 4-phosphate and phosphoenolpyruvate
Step 1 of 7: 3-deoxy-7-phosphoheptulonate synthase (EC 2.5.1.54). Genes: Plut_1169 (Q3B3Q0)
  D-erythrose 4-phosphate + phosphoenolpyruvate + H2O = 7-phospho-2-dehydro-3-deoxy-D-arabino-heptonate + phosphate [RHEA:14717]
Step 3 of 7: 3-dehydroquinate dehydratase (EC 4.2.1.10). Genes: aroQ (Plut_0932, Q3B4D7)
  3-dehydroquinate = 3-dehydroshikimate + H2O [RHEA:21096]
Step 4 of 7: shikimate dehydrogenase (NADP(+)) (EC 1.1.1.25). Genes: aroE (Plut_0483, Q3B5L0)
  shikimate + NADP(+) = 3-dehydroshikimate + NADPH + H(+) [RHEA:17737]

Pathway: chorismate biosynthesis (metabolic intermediate biosynthesis) in Pelodictyon luteolum DSM 273.
